One subsystem of EMBL GEMs Clostridium homopropionicum DSM 5847, a genome-scale metabolic model of Clostridium homopropionicum DSM 5847: 10 reactions and 13 genes.
The model file names no subsystems; reactions are grouped by the subsystem or pathway that their identifiers have in BiGG, VMH, KEGG or MetaCyc, so a group may be only a fragment of its pathway.

1. Acetate kinase, EC 2.7.2.15
   Acetate + ATP <-> Acetyl phosphate + ADP  (cytosol)
   Genes: WP_052220709.1 or WP_052221136.1

2. Phosphotransacetylase, EC 2.3.1.8
   Acetyl-CoA + Phosphate <-> Acetyl phosphate + CoA  (cytosol)
   Genes: WP_052220708.1

3. Lactate racemase, EC 5.1.2.1
   L-Lactate <-> D-Lactate  (cytosol)
   Genes: WP_052221747.1

4. D-lactate dehydrogenase, EC 1.1.1.28
   D-Lactate + NAD+ <-> H+ + NADH + Pyruvate  (cytosol)
   Genes: WP_052221289.1

5. Pyruvate formate lyase, EC 2.3.1.54
   CoA + Pyruvate -> Acetyl-CoA + Formate  (cytosol)
   Genes: WP_052222576.1 or (WP_052222576.1 and WP_052222577.1)

6. Acetaldehyde dehydrogenase (acetylating), EC 1.2.1.10
   Acetaldehyde + CoA + NAD+ <-> Acetyl-CoA + H+ + NADH  (cytosol)
   Genes: WP_052221908.1 or (WP_052220009.1 and WP_052221336.1)

7. Succinyl-CoA:acetate CoA transferase, EC 2.8.3.18
   Acetate + Succinyl-CoA <-> Acetyl-CoA + Succinate  (cytosol)

8. Sodium transport out via ABC system, EC 3.6.3.15, 3.6.3.7
   ATP [cytosol] + H2O [cytosol] + Sodium [cytosol] -> ADP [cytosol] + H+ [cytosol] + Phosphate [cytosol] + Sodium [extracellular space]
   Genes: WP_052220802.1 and WP_052220808.1

9. Alcohol dehydrogenase  reverse rxn  acetaldehyde   ethanol, EC 1.1.1.71
   Acetaldehyde + H+ + NADH -> Ethanol + NAD+  (cytosol)
   Genes: WP_052222796.1

10. Alcohol dehydrogenase (ethanol), EC 1.1.1.71
   Ethanol + NAD+ <-> Acetaldehyde + H+ + NADH  (cytosol)
   Genes: WP_052221908.1 or WP_052222796.1

Genes: WP_052221908.1, WP_052220009.1, WP_052221336.1, WP_052220709.1, WP_052221136.1, WP_052222796.1, WP_052221747.1, WP_052221289.1, WP_052220802.1, WP_052220808.1, WP_052222576.1, WP_052222577.1, WP_052220708.1

Subsystem: Pyruvate metabolism